L-kynurenine degradation in Hoeflea marina

Class: Amino-acid degradation. Proteins placed by automatic annotation (unreviewed entries).

Sub-pathway: L-alanine and anthranilate from L-kynurenine
Step 1 of 1: kynureninase (EC 3.7.1.3). Genes: kynU (DFR52_101569, A0A317PWM7)
  3-hydroxy-L-kynurenine + H2O = 3-hydroxyanthranilate + L-alanine + H(+) [RHEA:25143]
  L-kynurenine + H2O = anthranilate + L-alanine + H(+) [RHEA:16813]
